One subsystem of EMBL GEMs Neisseria zoodegmatis DSM 21643, a genome-scale metabolic model of Neisseria zoodegmatis DSM 21643: 6 reactions and 1 gene.
The model file names no subsystems; reactions are grouped by the subsystem or pathway that their identifiers have in BiGG, VMH, KEGG or MetaCyc, so a group may be only a fragment of its pathway.

- (R)-3-Hydroxytetradecanoyl-[acyl-carrier protein] + CoA ⇌ Acyl carrier protein + (R)-3-hydroxytetradecanoyl-coa in the cytosol. 3 Hydroxyacyl ACPCoA Transacylase, no gene assigned.
- (R)-3-Hydroxyhexanoyl-[acyl-carrier protein] + CoA ⇌ Acyl carrier protein + (R)-Hydroxyhexanoyl-CoA in the cytosol. 3 Hydroxyacyl ACPCoA Transacylase, no gene assigned.
- (R)-3-Hydroxyoctanoyl-[acyl-carrier protein] + CoA ⇌ Acyl carrier protein + (R)-Hydroxyoctanoyl-CoA in the cytosol. 3 Hydroxyacyl ACPCoA Transacylase, no gene assigned.
- 3-Oxooctanoyl-CoA + H+ + NADPH ⇌ NADP+ + (R)-Hydroxyoctanoyl-CoA in the cytosol. 3R  3 Hydroxyacyl CoANADP oxidoreductase (EC 1.1.1.36), encoded by WP_085362891.1.
- 3-Oxohexanoyl-CoA + H+ + NADPH ⇌ NADP+ + (R)-Hydroxyhexanoyl-CoA in the cytosol. 3R  3 Hydroxyacyl CoANADP oxidoreductase (EC 1.1.1.36), encoded by WP_085362891.1.
- 3-Oxotetradecanoyl-CoA + H+ + NADPH ⇌ NADP+ + (R)-3-hydroxytetradecanoyl-coa in the cytosol. 3R  3 Hydroxyacyl CoANADP oxidoreductase (EC 1.1.1.36), encoded by WP_085362891.1.

Subsystem: PHAs Metabolism